Pathway: Taurine and hypotaurine metabolism - Mesoflavibacter sp. HG96
KEGG pathway mesq00430
Organism: Mesoflavibacter sp. HG96 (Prokaryotes > Bacteria > Bacteroidota > Mesoflavibacter)
The steps and any description are KEGG's general ones. This genome's genes are matched to them by orthology.
Only part of this genome's gene assignments is listed here.
Class: Metabolism > Metabolism of other amino acids

## Reactions
Taurine => 5-L-Glutamyl-taurine. (5-L-Glutamyl)-peptide + Taurine <=> Peptide + 5-L-Glutamyl-taurine (R01687, EC 2.3.2.2). Catalysed by gamma-glutamyltranspeptidase / glutathione hydrolase: C7H62_2113.
L-Alanine <=> Pyruvate. L-Alanine + NAD+ + H2O <=> Pyruvate + Ammonia + NADH + H+ (R00396, EC 1.4.1.1). Catalysed by alanine dehydrogenase: C7H62_2501.
